A KEGG organism pathway
Organism: Metabacillus litoralis (Prokaryotes > Bacteria > Bacilli > Metabacillus)
Projected from a reference pathway through KEGG orthologs, so not all of it need apply to this organism.

Genes
  mfd (KDJ21_004955): transcription-repair coupling factor [K03723; EC 5.6.2.4]
  uvrA (KDJ21_008760): excinuclease ABC subunit UvrA [K03701]
  uvrB (KDJ21_008755): excinuclease ABC subunit UvrB [K03702]
  pcrA (KDJ21_003160): DNA helicase PcrA [K03657; EC 5.6.2.4]
  KDJ21_015755: UvrD-helicase domain-containing protein [K03657; EC 5.6.2.4]
  polA (KDJ21_011885): DNA polymerase I [K02335; EC 2.7.7.7]

The pathway described above: Nucleotide excision repair - Metabacillus litoralis
KEGG pathway mlit03420
Class: Genetic Information Processing > Replication and repair
